Organism: Staphylococcus argensis. Proteins placed by automatic annotation (unreviewed entries).

Sub-pathway: carbamoyl phosphate from bicarbonate
Step 1 of 1: carbamoyl-phosphate synthase (glutamine-hydrolyzing) (EC 6.3.5.5). Genes: carA (CD039_03255, A0A2K4FEV1)
  hydrogencarbonate + L-glutamine + 2 ATP + H2O = carbamoyl phosphate + L-glutamate + 2 ADP + phosphate + 2 H(+) [RHEA:18633]
  L-glutamine + H2O = L-glutamate + NH4(+) [RHEA:15889]
Step 1 of 1: carbamoyl-phosphate synthase (glutamine-hydrolyzing) (EC 6.3.5.5); carbamoyl-phosphate synthase (ammonia) (EC 6.3.4.16). Genes: carB (CD039_03260, A0A2K4FEP6)
  hydrogencarbonate + L-glutamine + 2 ATP + H2O = carbamoyl phosphate + L-glutamate + 2 ADP + phosphate + 2 H(+) [RHEA:18633]
  hydrogencarbonate + NH4(+) + 2 ATP = carbamoyl phosphate + 2 ADP + phosphate + 2 H(+) [RHEA:18029]

Sub-pathway: L-arginine from L-ornithine and carbamoyl phosphate
Step 2 of 3: argininosuccinate synthase (EC 6.3.4.5). Genes: argG (CD039_02260, A0A2K4FE02)
  L-citrulline + L-aspartate + ATP = 2-(N(omega)-L-arginino)succinate + AMP + diphosphate + H(+) [RHEA:10932]
Step 3 of 3: argininosuccinate lyase (EC 4.3.2.1). Genes: argH (CD039_02255, A0A2K4FE13)
  2-(N(omega)-L-arginino)succinate = fumarate + L-arginine [RHEA:24020]

Not placed at a step:
Other members. Genes: argR (CD039_04650, A0A2K4FF91)

Pathway: L-arginine biosynthesis (amino-acid biosynthesis) in Staphylococcus argensis.
